Glutathione biosynthesis in Fusarium napiforme

Class: Sulfur metabolism. Proteins placed by automatic annotation (unreviewed entries).

Sub-pathway: glutathione from L-cysteine and L-glutamate
Step 1 of 2: glutamate--cysteine ligase (EC 6.3.2.2). Genes: FNAPI_13658 (A0A8H5MHI2)
  L-cysteine + L-glutamate + ATP = gamma-L-glutamyl-L-cysteine + ADP + phosphate + H(+) [RHEA:13285]
Step 2 of 2: glutathione synthase (EC 6.3.2.3). Genes: FNAPI_10682 (A0A8H5MT74)
  gamma-L-glutamyl-L-cysteine + glycine + ATP = glutathione + ADP + phosphate + H(+) [RHEA:13557]

Not placed at a step:
Other members. Genes: FNAPI_13800 (A0A8H5MIV6)
